D-erythroascorbate biosynthesis in Fusarium langsethiae

Class: Cofactor biosynthesis. Proteins placed by automatic annotation (unreviewed entries).

Sub-pathway: dehydro-D-arabinono-1,4-lactone from D-arabinose
Step 2 of 2: D-arabinono-1,4-lactone oxidase (EC 1.1.3.37). Genes: FLAG1_05331 (A0A0M9EXC0)
  D-arabinono-1,4-lactone + O2 = dehydro-D-arabinono-1,4-lactone + H2O2 + H(+) [RHEA:23756]

Not placed at a step:
Other members. Genes: FLAG1_06091 (A0A0M9EWE2)
